MapMan bin: RNA biosynthesis > transcriptional regulation > transcription factor (EIL)
Species: Selaginella moellendorffii
Database: MapMan bin assignment (PLAZA 5.0)
Identifier: 15.5.11
Parent bin: RNA biosynthesis > transcriptional regulation

Genes assigned to this bin (5):
SMO089G0005, SMO200G0147, SMO200G0199, SMO201G0003, SMO209G0002
